3-deoxy-D-manno-octulosonate biosynthesis in Pedobacter insulae

Class: Carbohydrate biosynthesis. Proteins placed by automatic annotation (unreviewed entries).

Sub-pathway: 3-deoxy-D-manno-octulosonate from D-ribulose 5-phosphate
Step 2 of 3: 3-deoxy-8-phosphooctulonate synthase (EC 2.5.1.55). Genes: SAMN04489864_11520 (A0A1I3AIY9)
  D-arabinose 5-phosphate + phosphoenolpyruvate + H2O = 3-deoxy-alpha-D-manno-2-octulosonate-8-phosphate + phosphate [RHEA:14053]
